Hormone signaling - Caretta caretta (Loggerhead turtle)
KEGG pathway ccay04081
Organism: Caretta caretta (Loggerhead turtle) (Eukaryotes > Animals > Reptiles > Testudines)
Derived from the reference map by orthology, which does not show that the pathway is active here.
Class: Environmental Information Processing > Signaling molecules and interaction

Interactions and regulation (reference wiring, genes placed by orthology):
  Key: -> activation, -| inhibition, => induced expression, =| repressed expression, --- binding, -+- dissociation, ..> indirect effect, -/- lost interaction, ... state change.
  TRH -> TRHR/125620730 [TRHR]/125622401 [TRHR]
  TRHR/125620730 [TRHR]/125622401 [TRHR] -> GNA11 group (GNA11, GNB1, GNB2, GNB3, GNB4, GNB5, GNG2, GNG4, GNG5, GNG7, GNG8, GNG10, GNG14, GNG13, GNGT2, 125630836 [GNG11])
  GNA11 group -> PLCB4 group (PLCB4, PLCB1, PLCB2, PLCB3)
  Urodilatin -> NPR3; NPR1
  NPR1 -> 3',5'-Cyclic GMP
  3',5'-Cyclic GMP -> PRKG1/125628886 [PRKG2]/125634824 [PRKG2]
  NPR3 -> GNAI3 group (GNAI3, GNAI1, GNAI2, GNAO1, GNB1, GNB2, GNB3, GNB4, GNB5, GNG2, GNG4, GNG5, GNG7, GNG8, GNG10, GNG14, GNG13, GNGT2, 125630836 [GNG11])
  GNAI3 group -| ADCY1 group (ADCY1, ADCY2, ADCY3, ADCY4, ADCY5, ADCY6, ADCY7, ADCY8, ADCY9)
  ADCY1 group -> 3',5'-Cyclic AMP
  3',5'-Cyclic AMP -> PRKACB group (PRKACB, 125627801 [PKA], 125627827 [PKA], 125627830 [PKA], 125627831 [PKA])
  SST -> SSTR1 group (SSTR1, SSTR2, SSTR3, SSTR4, SSTR5)
  SSTR1 group -> GNAI3 group
  GNRH1/125635119 [GNRH] -> 125626021 [GNRHR]/125643983 [GNRHR]/125644214 [GNRHR]
  125626021 [GNRHR]/125643983 [GNRHR]/125644214 [GNRHR] -> GNA11 group; GNAS group (GNAS, GNB1, GNB2, GNB3, GNB4, GNB5, GNG2, GNG4, GNG5, GNG7, GNG8, GNG10, GNG14, GNG13, GNGT2, 125630836 [GNG11])
  GNAS group -> ADCY1 group
  CRH/UCN3/125622325 [CRH] -> CRHR2/125626773 [CRHR1]
  CRHR2/125626773 [CRHR1] -> GNA11 group; GNAI3 group; GNAS group
  GHRHR -> GNAS group
  NPPC/125628532 [NPPC] -> NPR2/125637219 [NPR2]; NPR3
  NPR2/125637219 [NPR2] -> 3',5'-Cyclic GMP
  L-Noradrenaline/L-Adrenaline -> ADRA1A/ADRA1B/ADRA1D; ADRA2A group (ADRA2A, ADRA2B, ADRA2C, 125641273 [ADRA2C]); ADRB1/ADRB2/ADRB3
  ADRB1/ADRB2/ADRB3 -> GNAS group; GNAI3 group
  ADRA2A group -> GNAI3 group
  ADRA1A/ADRA1B/ADRA1D -> GNA11 group
  PRLH -> PRLHR group (PRLHR, 125626531 [PRLHR], 125638956 [PRLHR], 125639928 [PRLHR])
  PRLHR group -> GNA11 group; GNAI3 group
  HCRTR2 -> GNA11 group; GNAS group
  AGT -> AGTR1; AGTR2
  AGTR2 -> GNAI3 group
  GNAI3 group -> NOS1
  AGTR1 -> GNA11 group
  HAMP/125625864 [HAMP] -| SLC40A1/125631012 [SLC40A1]
  Dopamine -> DRD1/DRD5/125626402 [DRD5]; DRD2/DRD3/DRD4; the complex of DRD1 + DRD2
  DRD2/DRD3/DRD4 -> GNAI3 group
  DRD1/DRD5/125626402 [DRD5] -> GNAS group
  DRD1 -> GNA11 group
  DRD1 --- DRD2
  PMCH -> MCHR1 group (MCHR1, MCHR2, 125621490 [MCHR1], 125626290 [MCHR1], 125643868 [MCHR1], 125643977 [MCHR1])
  MCHR1 group -> GNA11 group; GNAI3 group
  125635118 [OXT] -> OXTR
  OXTR -> GNA11 group
  125635117 [AVP] -> AVPR1A/AVPR1B; AVPR2/125630715 [AVPR2]
  AVPR2/125630715 [AVPR2] -> GNA11 group
  AVPR1A/AVPR1B -> GNAS group
  IGF1/IGF2 -> IGF1R
  IGF1R -> IRS1 group (IRS1, IRS2, IRS4, 125628580 [IRS1])
  IRS1 group -> PIK3CD group (PIK3CD, PIK3CA, PIK3CB, PIK3R2, PIK3R1, PIK3R3, 125628531 [PIK3CA_B_D])
  INS -> INSR
  INSR -> IRS1 group
  GCG/125627643 [GCG] -> GCGR/125643478 [GCGR]
  GCGR/125643478 [GCGR] -> GNAS group; GNA11 group
  PENK/PDYN/PNOC -> OPRD1 group (OPRD1, OPRK1, OPRM1, OPRL1)
  OPRD1 group -> GNA11 group; GNAI3 group
  TSHB/CGA -> TSHR
  TSHR -> GNAS group; GNA11 group
  125626809 [GH] -> GHR
  GHR -> JAK2
  JAK2 -> STAT5B/125626678 [STAT5B]
  beta-Endorphin -> OPRD1 group
  IAPP -> CALCR group (CALCR, RAMP1, RAMP2, RAMP3, 125626721 [RAMP1])
  CALCR group -> GNAS group
  EPO -> EPOR
  EPOR -> JAK2
  GHRL -> GHSR/125643213 [GHSR]
  GHSR/125643213 [GHSR] -> GNAS group; GNA11 group
  FSHB/CGA -> FSHR
  FSHR -> GNAS group
  3',5'-Cyclic AMP -> RAPGEF3/RAPGEF4
  alpha-Melanotropin/beta-Melanotropin/gamma-Melanotropin -> MC1R group (MC1R, MC2R, MC3R, MC4R, MC5R)
  MC1R group -> GNAS group; GNAI3 group; GNA11 group
  Corticotropin -> MC1R group
  125626780 [GAST] -> CCKBR
  CCKBR -> GNA11 group; GNA12 group (GNA12, GNA13, GNB1, GNB2, GNB3, GNB4, GNB5, GNG2, GNG4, GNG5, GNG7, GNG8, GNG10, GNG14, GNG13, GNGT2, 125630836 [GNG11])
  GNA12 group -> RHOA/125628424 [RHOA]
  GUCA2B -> GUCY2C
  GUCY2C -> 3',5'-Cyclic GMP
  CCK -> CCKAR/CCKBR
  CCKAR/CCKBR -> GNA11 group; GNA12 group
  GIP -> GIPR
  GIPR -> GNAS group
  PRL/125635985 [PRL] -> PRLR
  PRLR -> JAK2
  JAK2 -> STAT3/STAT5B/125626678 [STAT5B]
  Triiodothyronine -> THRA/THRB
  VIP -> VIPR1 group (VIPR1, VIPR2, 125626854 [VIPR1], 125631165 [VIPR1])
  VIPR1 group -> GNAS group; GNAI3 group; GNA11 group
  Glucagon-like peptide 1 -> GLP1R
  GLP1R -> GNAS group; GNA11 group
  CALCB -> CALCR
  CALCR -> GNAS group; GNAI3 group; GNA11 group
  Triiodothyronine -> ITGAV/ITGB3
  ITGAV/ITGB3 -> PLCB4 group; SRC
  Thyroxine -> ITGAV/ITGB3
  Calcitonin gene-related peptide 1/Calcitonin gene-related peptide 2 -> CALCR
  MLN -> MLNR
  AMH -> AMHR2
  AMHR2 -> SMAD1/SMAD5/SMAD9
  AMHR2 --- BMPR1A/BMPR1B
  SMAD1/SMAD5/SMAD9 -> SMAD4/125625862 [SMAD4]
  Estradiol-17beta -> ESR1/ESR2; GPER1
  GPER1 -> GNAS group
  ESR1/ESR2 -> SRC
  SRC -> PIK3CD group
  PTH -> PTH1R/125626570 [PTH1R]
  PTH1R/125626570 [PTH1R] -> GNA11 group; GNAS group
  PTHLH -> PTH1R/125626570 [PTH1R]
  ADIPOQ -> ADIPOR1/ADIPOR2/125628418 [ADIPOR]
  ADIPOR1/ADIPOR2/125628418 [ADIPOR] -> APPL1
  APPL1 -> STK11
  LEP -> LEPR
  LEPR -> JAK2
  THPO -> MPL
  MPL -> JAK2

Genes:
  PIK3CD (125624203): phosphatidylinositol 4,5-bisphosphate 3-kinase catalytic subunit delta isoform [K00922; EC 2.7.1.153]
  125628531: phosphatidylinositol 4,5-bisphosphate 3-kinase catalytic subunit alpha isoform-like [K00922; EC 2.7.1.153]
  PIK3CA (125642142): phosphatidylinositol 4,5-bisphosphate 3-kinase catalytic subunit alpha isoform isoform X1 [K00922; EC 2.7.1.153]
  PIK3CB (125642447): phosphatidylinositol 4,5-bisphosphate 3-kinase catalytic subunit beta isoform isoform X1 [K00922; EC 2.7.1.153]
  DIO1 (125641032): type I iodothyronine deiodinase isoform X1 [K01562; EC 1.21.99.4]
  PIK3R2 (125626958): phosphatidylinositol 3-kinase regulatory subunit beta isoform X1 [K02649]
  PIK3R1 (125636597): phosphatidylinositol 3-kinase regulatory subunit alpha isoform X1 [K02649]
  PIK3R3 (125640830): phosphatidylinositol 3-kinase regulatory subunit gamma isoform X1 [K02649]
  ADRA1A (125626480): alpha-1A adrenergic receptor [K04135]
  ADRA1B (125641603): alpha-1B adrenergic receptor [K04136]
  ADRA1D (125635106): alpha-1D adrenergic receptor isoform X1 [K04137]
  ADRA2A (125640354): alpha-2A adrenergic receptor [K04138]
  ADRA2B (125626348): alpha-2B adrenergic receptor [K04139]
  ADRA2C (125636213): LOW QUALITY PROTEIN: alpha-2C adrenergic receptor [K04140]
  125641273: alpha-2Db adrenergic receptor-like [K04140]
  ADRB1 (125640106): beta-1 adrenergic receptor isoform X1 [K04141]
  ADRB2 (125641040): beta-2 adrenergic receptor isoform X1 [K04142]
  ADRB3 (125626492): beta-3 adrenergic receptor [K04143]
  DRD1 (125641664): D(1A) dopamine receptor [K04144]
  DRD2 (125625455): D(2) dopamine receptor isoform X1 [K04145]
  DRD3 (125621289): D(3) dopamine receptor [K04146]
  DRD4 (125637605): D(4) dopamine receptor [K04147]
  AGTR1 (125643094): type-1 angiotensin II receptor [K04166]
  AGTR2 (125643089): type-2 angiotensin II receptor [K04167]
  CCKAR (125635464): cholecystokinin receptor type A [K04194]
  CCKBR (125630999): gastrin/cholecystokinin type B receptor [K04195]
  MC1R (125620887): melanocyte-stimulating hormone receptor [K04199]
  MC2R (125630975): adrenocorticotropic hormone receptor [K04200]
  MC3R (125622181): melanocortin receptor 3 [K04201]
  MC4R (125632050): melanocortin receptor 4 [K04202]
  MC5R (125632281): melanocortin receptor 5 [K04203]
  OPRD1 (125624579): delta-type opioid receptor [K04213]
  OPRK1 (125632444): kappa-type opioid receptor [K04214]
  OPRM1 (125634030): mu-type opioid receptor isoform X1 [K04215]
  OPRL1 (125622268): nociceptin receptor [K04216]
  SSTR1 (125638350): somatostatin receptor type 1 [K04217]
  SSTR2 (125621740): somatostatin receptor type 2 [K04218]
  SSTR3 (125628283): somatostatin receptor type 3 [K04219]
  SSTR4 (125633352): somatostatin receptor type 4 [K04220]
  SSTR5 (125644204): somatostatin receptor type 5 [K04221]
  AVPR1A (125630257): vasopressin V1a receptor [K04226]
  AVPR1B (125625265): vasopressin V1b receptor [K04227]
  AVPR2 (125628377): vasopressin V2 receptor [K04228]
  125630715: arg8-vasotocin receptor-like [K04228]
  OXTR (125639323): oxytocin receptor [K04229]
  HCRTR2 (125634467): orexin receptor type 2 [K04239]
  GPER1 (125643936): G-protein coupled estrogen receptor 1 [K04246]
  FSHR (125633533): follicle-stimulating hormone receptor isoform X1 [K04247]
  TSHR (125638859): thyrotropin receptor [K04249]
  125626021: gonadotropin-releasing hormone II receptor-like [K04280]
  125643983: gonadotropin-releasing hormone II receptor-like [K04280]
  125644214: gonadotropin-releasing hormone II receptor-like [K04280]
  125620730: thyrotropin-releasing hormone receptor-like [K04282]
  125622401: thyrotropin-releasing hormone receptor-like [K04282]
  TRHR (125632764): thyrotropin-releasing hormone receptor isoform X1 [K04282]
  GHSR (125642929): growth hormone secretagogue receptor type 1 [K04284]
  125643213: growth hormone secretagogue receptor type 1-like [K04284]
  125626531: prolactin-releasing peptide receptor-like [K04314]
  125638956: prolactin-releasing peptide receptor-like [K04314]
  125639928: prolactin-releasing peptide receptor-like [K04314]
  PRLHR (125640496): LOW QUALITY PROTEIN: prolactin-releasing peptide receptor [K04314]
  125621490: melanin-concentrating hormone receptor 1-like [K04320]
  125626290: LOW QUALITY PROTEIN: melanin-concentrating hormone receptor 2-like [K04320]
  MCHR1 (125634966): LOW QUALITY PROTEIN: melanin-concentrating hormone receptor 1 [K04320]
  125643868: melanin-concentrating hormone receptor 1-like [K04320]
  125643977: melanin-concentrating hormone receptor 1-like [K04320]
  125627801: LOW QUALITY PROTEIN: cAMP-dependent protein kinase catalytic subunit gamma-like [K04345; EC 2.7.11.11]
  125627827: cAMP-dependent protein kinase catalytic subunit alpha-like isoform X1 [K04345; EC 2.7.11.11]
  125627830: cAMP-dependent protein kinase catalytic subunit alpha-like [K04345; EC 2.7.11.11]
  125627831: cAMP-dependent protein kinase catalytic subunit alpha-like isoform X1 [K04345; EC 2.7.11.11]
  PRKACB (125641242): cAMP-dependent protein kinase catalytic subunit beta isoform X1 [K04345; EC 2.7.11.11]
  GNA12 (125643747): guanine nucleotide-binding protein subunit alpha-12 [K04346]
  GNG14 (125627779): putative guanine nucleotide-binding protein G(I)/G(S)/G(O) subunit gamma-14 [K04347]
  RAPGEF4 (125644871): Rap guanine nucleotide exchange factor 4 [K04351]
  JAK2 (125636763): tyrosine-protein kinase JAK2 isoform X1 [K04447; EC 2.7.10.2]
  125625862: LOW QUALITY PROTEIN: mothers against decapentaplegic homolog 4-like [K04501]
  SMAD4 (125636758): mothers against decapentaplegic homolog 4 [K04501]
  125628424: transforming protein RhoA-like isoform X1 [K04513]
  RHOA (125639525): transforming protein RhoA isoform X1 [K04513]
  INS (125638588): insulin [K04526]
  INSR (125627278): insulin receptor isoform X1 [K04527; EC 2.7.10.1]
  GNAO1 (125620851): guanine nucleotide-binding protein G(o) subunit alpha isoform X1 [K04534]
  GNB1 (125624265): guanine nucleotide-binding protein G(I)/G(S)/G(T) subunit beta-1 isoform X1 [K04536]
  GNB2 (125628566): guanine nucleotide-binding protein G(I)/G(S)/G(T) subunit beta-2 isoform X1 [K04537]
  GNB4 (125642145): guanine nucleotide-binding protein subunit beta-4 [K04538]
  GNB5 (125643955): guanine nucleotide-binding protein subunit beta-5 [K04539]
  GNG4 (125633875): guanine nucleotide-binding protein G(I)/G(S)/G(O) subunit gamma-4 [K04541]
  GNG5 (125641904): guanine nucleotide-binding protein G(I)/G(S)/G(O) subunit gamma-5 [K04542]
  GNG7 (125626983): guanine nucleotide-binding protein G(I)/G(S)/G(O) subunit gamma-7 [K04543]
  GNG8 (125628381): guanine nucleotide-binding protein G(I)/G(S)/G(O) subunit gamma-8 [K04544]
  GNG10 (125637053): guanine nucleotide-binding protein G(I)/G(S)/G(O) subunit gamma-10 [K04545]
  125630836: guanine nucleotide-binding protein G(I)/G(S)/G(O) subunit gamma-11 [K04546]
  GNG13 (125643529): guanine nucleotide-binding protein G(I)/G(S)/G(O) subunit gamma-13 [K04547]
  GNGT2 (125626902): guanine nucleotide-binding protein G(I)/G(S)/G(O) subunit gamma-T2 [K04549]
  CALCR (125631438): calcitonin receptor isoform X1 [K04576]
  125626773: corticotropin-releasing factor receptor 1 isoform X1 [K04578]
  CRHR2 (125631176): corticotropin-releasing factor receptor 2 isoform X1 [K04579]
  GIPR (125629110): gastric inhibitory polypeptide receptor [K04580]
  GLP1R (125633753): glucagon-like peptide 1 receptor [K04581]
  GCGR (125621037): glucagon receptor [K04583]
  125643478: glucagon receptor-like [K04583]
  GHRHR (125633077): growth hormone-releasing hormone receptor [K04584]
  125626570: parathyroid hormone/parathyroid hormone-related peptide receptor-like [K04585]
  PTH1R (125631132): parathyroid hormone/parathyroid hormone-related peptide receptor isoform X1 [K04585]
  125626854: LOW QUALITY PROTEIN: vasoactive intestinal polypeptide receptor 1-like [K04589]
  VIPR1 (125631161): vasoactive intestinal polypeptide receptor 1 isoform X1 [K04589]
  125631165: vasoactive intestinal polypeptide receptor 1-like [K04589]
  VIPR2 (125631260): vasoactive intestinal polypeptide receptor 2 [K04590]
  GNAI3 (125625074): guanine nucleotide-binding protein G(i) subunit alpha-3 [K04630]
  GNAI1 (125630479): guanine nucleotide-binding protein G(i) subunit alpha-1 [K04630]
  GNAI2 (125639356): guanine nucleotide-binding protein G(i) subunit alpha-2 [K04630]
  GNAS (125622095): guanine nucleotide-binding protein G(s) subunit alpha isoform X1 [K04632]
  GNA11 (125627056): guanine nucleotide-binding protein subunit alpha-15 [K04637]
  GNA13 (125621745): guanine nucleotide-binding protein subunit alpha-13 isoform X1 [K04639]
  AMH (125627141): muellerian-inhibiting factor [K04665]
  AMHR2 (125627417): anti-Muellerian hormone type-2 receptor [K04672; EC 2.7.11.30]
  BMPR1A (125639511): bone morphogenetic protein receptor type-1A [K04673; EC 2.7.11.30]
  SMAD1 (125635603): mothers against decapentaplegic homolog 1 [K04676]
  STAT3 (125626679): signal transducer and activator of transcription 3 isoform X1 [K04692]
  MCHR2 (125634999): melanin-concentrating hormone receptor 2 [K05054]
  LEPR (125641660): leptin receptor isoform X1 [K05062]
  EPOR (125627487): erythropoietin receptor [K05079]
  GHR (125636971): growth hormone receptor isoform X1 [K05080]
  PRLR (125636735): prolactin receptor isoform X1 [K05081]
  MPL (125641908): thrombopoietin receptor [K05082]
  IGF1R (125643327): insulin-like growth factor 1 receptor isoform X1 [K05087; EC 2.7.10.1]
  CCK (125631751): cholecystokinin [K05226]
  POMC (125634741): pro-opiomelanocortin [K05228]
  PMCH (125627404): pro-MCH [K05229]
  SST (125643210): somatostatin [K05237]
  125635117: arginine vasopressin [K05242]
  125635118: oxytocin-neurophysin 1 [K05243]
  FSHB (125638816): follitropin subunit beta [K05250]
  TSHB (125625160): thyrotropin subunit beta isoform X1 [K05251]
  GNRH1 (125626325): progonadoliberin-1 [K05252]
  125635119: gonadotropin-releasing hormone [K05252]
  TRH (125640293): thyrotropin releasing hormone [K05253]
  GHRL (125640138): appetite-regulating hormone isoform X1 [K05254]
  125622325: corticotropin-releasing hormone [K05256]
  CRH (125632522): LOW QUALITY PROTEIN: corticoliberin [K05256]
  UCN3 (125630880): urocortin-3 [K05257]
  GIP (125626566): gastric inhibitory polypeptide [K05258]
  125627643: glucagon [K05259]
  GCG (125645192): pro-glucagon [K05259]
  PTH (125638042): parathyroid hormone [K05261]
  VIP (125634965): vasoactive intestinal peptide [K05264]
  MLN (125625091): promotilin [K05265]
  MLNR (125636664): motilin receptor [K05266]
  PRLH (125644888): prolactin-releasing peptide [K05269]
  LEP (125625559): leptin [K05424]
  EPO (125628571): erythropoietin [K05437]
  125626809: growth hormone [K05438]
  PRL (125632196): prolactin [K05439]
  125635985: prolactin [K05439]
  IGF1 (125627421): insulin-like growth factor 1 [K05459]
  THRA (125626600): thyroid hormone receptor alpha isoform X1 [K05547]
  SRC (125621973): proto-oncogene tyrosine-protein kinase Src isoform X1 [K05704; EC 2.7.10.2]
  125626402: D(1) dopamine receptor-like [K05840]
  DRD5 (125636170): D(1B) dopamine receptor [K05840]
  PLCB4 (125633375): 1-phosphatidylinositol 4,5-bisphosphate phosphodiesterase beta-4 isoform X1 [K05858; EC 3.1.4.11]
  PLCB1 (125633377): 1-phosphatidylinositol 4,5-bisphosphate phosphodiesterase beta-1 isoform X1 [K05858; EC 3.1.4.11]
  PLCB2 (125638409): 1-phosphatidylinositol 4,5-bisphosphate phosphodiesterase beta-2 isoform X1 [K05858; EC 3.1.4.11]
  PLCB3 (125640618): 1-phosphatidylinositol 4,5-bisphosphate phosphodiesterase beta-3 isoform X1 [K05858; EC 3.1.4.11]
  ITGAV (125644808): integrin alpha-V [K06487]
  ITGB3 (125626836): integrin beta-3 [K06493]
  THPO (125643188): thrombopoietin [K06854]
  IRS2 (125638833): insulin receptor substrate 2 isoform X1 [K07187]
  IRS4 (125643230): insulin receptor substrate 4 isoform X1 [K07187]
  ADIPOQ (125642932): adiponectin isoform X1 [K07296]
  ADIPOR1 (125625070): adiponectin receptor protein 1 [K07297]
  ADIPOR2 (125626007): adiponectin receptor protein 2 isoform X1 [K07297]
  125628418: adiponectin receptor [K07297]
  STK11 (125626952): serine/threonine-protein kinase STK11 isoform X1 [K07298; EC 2.7.11.1]
  PRKG1 (125640557): cGMP-dependent protein kinase 1 isoform X1 [K07376; EC 2.7.11.12]
  GNB3 (125622750): guanine nucleotide-binding protein G(I)/G(S)/G(T) subunit beta-3 [K07825]
  GNG2 (125637566): guanine nucleotide-binding protein G(I)/G(S)/G(O) subunit gamma-2 [K07826]
  RAPGEF3 (125629135): Rap guanine nucleotide exchange factor 3 [K08014]
  IAPP (125630414): islet amyloid polypeptide [K08039]
  ADCY1 (125631858): adenylate cyclase type 1 [K08041; EC 4.6.1.1]
  ADCY2 (125631991): adenylate cyclase type 2 isoform X1 [K08042; EC 4.6.1.1]
  ADCY3 (125634736): adenylate cyclase type 3 isoform X1 [K08043; EC 4.6.1.1]
  ADCY4 (125622342): LOW QUALITY PROTEIN: adenylate cyclase type 4 [K08044; EC 4.6.1.1]
  ADCY5 (125644703): adenylate cyclase type 5 isoform X1 [K08045; EC 4.6.1.1]
  ADCY6 (125627429): adenylate cyclase type 6 isoform X1 [K08046; EC 4.6.1.1]
  ADCY7 (125645349): adenylate cyclase type 7 isoform X1 [K08047; EC 4.6.1.1]
  ADCY8 (125632845): adenylate cyclase type 8 isoform X1 [K08048; EC 4.6.1.1]
  ADCY9 (125643636): adenylate cyclase type 9 isoform X1 [K08049; EC 4.6.1.1]
  SLC16A10 (125634272): MFS transporter, MCT family, solute carrier family 16 (monocarboxylic acid transporters), member 10 [K08187]
  SLC16A2 (125643169): MFS transporter, MCT family, solute carrier family 16 (monocarboxylic acid transporters), member 2 [K08231]
  THRB (125631622): thyroid hormone receptor beta isoform X1 [K08362]
  125626721: receptor activity-modifying protein 1-like [K08447]
  RAMP1 (125645104): receptor activity-modifying protein 1 [K08447]
  RAMP2 (125626717): receptor activity-modifying protein 2 isoform X1 [K08448]
  RAMP3 (125631033): receptor activity-modifying protein 3 [K08449]
  CGA (125634399): glycoprotein hormones alpha chain [K08522]
  ESR1 (125634048): estrogen receptor isoform X1 [K08550]
  ESR2 (125638186): estrogen receptor beta isoform X1 [K08551]
  APPL1 (125639506): DCC-interacting protein 13-alpha isoform X1 [K08733]
  AGT (125633921): angiotensinogen [K09821]
  STAT5B (125626677): signal transducer and activator of transcription 5B isoform X1 [K11224]
  125626678: LOW QUALITY PROTEIN: signal transducer and activator of transcription 5B-like [K11224]
  GUCY2C (125629961): guanylyl cyclase C [K12320; EC 4.6.1.2]
  NPR1 (125625633): atrial natriuretic peptide receptor 1 [K12323; EC 4.6.1.2]
  NPR2 (125629286): atrial natriuretic peptide receptor 2 isoform X1 [K12324; EC 4.6.1.2]
  125637219: atrial natriuretic peptide receptor 2-like isoform X1 [K12324; EC 4.6.1.2]
  NPR3 (125637443): atrial natriuretic peptide clearance receptor [K12325]
  CALCB (125638151): calcitonin gene-related peptide 2 isoform X1 [K12332]
  125628532: natriuretic peptide C [K12336]
  NPPC (125643005): natriuretic peptide C [K12336]
  NOS1 (125622860): nitric oxide synthase, brain isoform X1 [K13240; EC 1.14.13.39]
  BMPR1B (125635348): bone morphogenetic protein receptor type-1B [K13578; EC 2.7.11.30]
  125626780: gastrin [K13768]
  IGF2 (125638657): insulin-like growth factor 2 [K13769]
  125631012: solute carrier family 40 (iron-regulated transporter), member 1 [K14685]
  SLC40A1 (125645066): solute carrier family 40 (iron-regulated transporter), member 1 [K14685]
  HEPHL1 (125633612): ferroxidase HEPHL1 isoform X1 [K14735; EC 1.16.3.1]
  HEPH (125643017): hephaestin [K14735; EC 1.16.3.1]
  PDYN (125622406): proenkephalin-B isoform X1 [K15840]
  125628580: insulin receptor substrate 1 [K16172]
  IRS1 (125642789): LOW QUALITY PROTEIN: insulin receptor substrate 1 [K16172]
  SMAD5 (125641297): mothers against decapentaplegic homolog 5 isoform X1 [K16790]
  SMAD9 (125635862): mothers against decapentaplegic homolog 9 isoform X1 [K16791]
  DIO2 (125638688): type II iodothyronine deiodinase isoform X1 [K17904; EC 1.21.99.4]
  PENK (125632474): proenkephalin-A isoform X1 [K18832]
  125628886: LOW QUALITY PROTEIN: cGMP-dependent protein kinase 2-like [K19477; EC 2.7.11.12]
  125634824: cGMP-dependent protein kinase 1-like isoform X1 [K19477; EC 2.7.11.12]
  PTHLH (125623988): parathyroid hormone-related hormone [K22608]
  125625864: hepcidin-like [K23106]
  HAMP (125626059): hepcidin [K23106]
  GUCA2B (125624341): guanylin-like [K25556]
  PNOC (125634732): prepronociceptin [K25696]
